Cell wall biosynthesis in Bacillus megaterium WSH 002
Subsystem of AGORA2 Bacillus megaterium WSH 002, a genome-scale metabolic model of Bacillus megaterium WSH 002, version 2.01. It holds 62 reactions and 27 genes.

- N-Acetyl-beta-D-mannosaminyl-1,4-N-acetyl-D- glucosaminyldiphosphoundecaprenol + 45 CDPglycerol <-> 45 CMP + 45 H+ + Prenol-45n teichoic acid in the cytosol. CDP-glycerol polyglycerophosphate glycerophosphotransferase, no gene assigned. MetaNetX MNXR28650.
- 45 D-alanine + 45 ATP + Prenol-45n teichoic acid -> 45 AMP + 45 H2O + 45 Diphosphate + Prenol-45n teichoic acid-alanine substituted in the cytosol. D-alanine-polyphosphoribitol ligase, no gene assigned. MetaNetX MNXR28649.
- Peptidoglycan polymer (n-1 subunits) + Prenol-45n teichoic acid-alanine substituted <-> glycerol teichoic acid (n=45), linked, D-ala substituted + Undecaprenyl phosphate in the cytosol. Teichoic acid D-alanine substituted export, no gene assigned. MetaNetX MNXR28654.
- UDP-N-acetyl-alpha-D-glucosamine(2-) + Undecaprenyl phosphate -> UMP + Undecaprenyl diphospho N-acetyl-glucosamine in the cytosol. UDP-N-acetylglucosamine:undecaprenylphosphate N-acetylglucosamine -1-phosphate transferase (EC 2.7.8.33), encoded by BMWSH_RS00780. MetaNetX MNXR81467.
- H2O + 30 UDP-N-acetyl-D-galactosamine(2-) + 30 UDPglucose <-> minor teichoic acid (acetylgalactosamine glucose phosphate, n=30) + 30 UDP + 30 UMP in the cytosol. Minor teichoic acid synthesis (n=30), no gene assigned. MetaNetX MNXR84311.
- UDP-N-acetylmuramoyl-L-alanyl-gamma-D-glutamyl-L-lysyl-D-alanyl-D-alanine + Undecaprenyl phosphate -> Undecaprenyl-diphospho-N-acetylmuramoyl-L-alanyl-gamma-D-glutamyl-L-lysyl-D-alanyl-D-alanine + UMP in the cytosol. phospho-N-acetylmuramoyl-pentapeptide-transferase (gamma-glutamate) (EC 2.7.8.13), encoded by BMWSH_RS04945. MetaNetX MNXR55822.
- Undecaprenyl-diphospho-N-acetylmuramoyl-L-alanyl-gamma-D-glutamyl-L-lysyl-D-alanyl-D-alanine + UDP-N-acetyl-alpha-D-glucosamine(2-) -> H+ + Undecaprenyl-diphospho-N-acetylmuramoyl-(N-acetylglucosamine)-L-alanyl-gamma-D-glutamyl-L-lysyl-D-alanyl-D-alanine + UDP in the cytosol. UDP-N-acetylglucosamine-N-acetylmuramyl-(pentapeptide)pyrophosphoryl-undecaprenol N-acetylglucosamine transferase (EC 2.4.1.227), encoded by BMWSH_RS10525. MetaNetX MNXR55984.
- ATP + Ammonium + Undecaprenyl-diphospho-N-acetylmuramoyl-(N-acetylglucosamine)-L-alanyl-gamma-D-glutamyl-L-lysyl-D-alanyl-D-alanine -> ADP + H+ + phosphate + Undecaprenyl-diphospho-N-acetylmuramoyl-(N-acetylglucosamine)-L-alanyl-D-isoglutaminyl-L-lysyl-D-alanyl-D-alanine in the cytosol. glutamine synthetase (uaaGgla) (EC 6.3.1.2), encoded by BMWSH_RS05850. MetaNetX MNXR83020.
- Undecaprenyl phosphate + UDP-N-acetylmuramoyl-L-alanyl-D-glutamyl-meso-2,6-diaminopimeloyl-D-alanyl-D-alanine -> Undecaprenyl-diphospho-N-acetylmuramoyl-L-alanyl-D-glutamyl-meso-2,6-diaminopimeloyl-D-alanyl-D-alanine + UMP in the cytosol. phospho-N-acetylmuramoyl-pentapeptide-transferase (meso-2,6-diaminopimelate) (EC 2.7.8.13), encoded by BMWSH_RS04945. MetaNetX MNXR4101.
- UDP-N-acetyl-alpha-D-glucosamine(2-) + Undecaprenyl-diphospho-N-acetylmuramoyl-L-alanyl-D-glutamyl-meso-2,6-diaminopimeloyl-D-alanyl-D-alanine -> H+ + Undecaprenyl-diphospho-N-acetylmuramoyl-(N-acetylglucosamine)-L-ala-D-glu-meso-2,6-diaminopimeloyl-D-ala-D-ala + UDP in the cytosol. UDP-N-acetylglucosamine-N-acetylmuramyl-(pentapeptide)pyrophosphoryl-undecaprenol N-acetylglucosamine transferase (EC 2.4.1.227), encoded by BMWSH_RS10525. MetaNetX MNXR55985.
- ATP + Ammonium + Undecaprenyl-diphospho-N-acetylmuramoyl-(N-acetylglucosamine)-L-ala-D-glu-meso-2,6-diaminopimeloyl-D-ala-D-ala -> ADP + H+ + phosphate + Undecaprenyl-diphospho-N-acetylmuramoyl-(N-acetylglucosamine)-L-alanyl-D-glutaminyl-meso-2,6-diaminopimeloyl-D-alanyl-D-alanine in the cytosol. glutamine synthetase (uaagmda) (EC 6.3.1.2), encoded by BMWSH_RS05850. MetaNetX MNXR83021.
- Peptidoglycan polymer (n-1 subunits) + H+ + Undecaprenyl-diphospho-N-acetylmuramoyl-(N-acetylglucosamine)-L-ala-D-glu-meso-2,6-diaminopimeloyl-D-ala-D-ala -> Peptidoglycan polymer (n subunits) + CO2 + Undecaprenyl diphosphate in the cytosol. Peptidoglycan subunit synthesis, encoded by BMWSH_RS22140 or BMWSH_RS10795 or BMWSH_RS00435 or BMWSH_RS18210 or BMWSH_RS12010. MetaNetX MNXR67415.
- H2O + Undecaprenyl diphosphate -> H+ + phosphate + Undecaprenyl phosphate in the cytosol. undecaprenyl-diphosphatase (EC 3.6.1.27), encoded by BMWSH_RS22855 or BMWSH_RS10090. MetaNetX MNXR55989.
- Peptidoglycan polymer (n-1 subunits) + Prenol-45n teichoic acid-glucose substituted <-> glycerol teichoic acid (n=45), linked, glucose substituted + Undecaprenyl phosphate in the cytosol. Teichoic acid glucose substituted export, no gene assigned. MetaNetX MNXR28653.
- Peptidoglycan polymer (n-1 subunits) + Prenol-45n teichoic acid <-> glycerol teichoic acid (n=45), linked, unsubstituted + Undecaprenyl phosphate in the cytosol. Teichoic acid unsubstituted export, no gene assigned. MetaNetX MNXR28652.
- Prenol-45n teichoic acid + 45 UDPglucose <-> 45 H+ + Prenol-45n teichoic acid-glucose substituted + 45 UDP in the cytosol. Polyglycerol-phosphate alpha-glucosyltransferase, no gene assigned. MetaNetX MNXR80491.
- Ethanolamine -> Acetaldehyde + Ammonium in the cytosol. Ethanolamine ammonia-lyase (EC 4.3.1.7), encoded by BMWSH_RS12980 or BMWSH_RS12985. Rhea 15316; KEGG R00749; MetaNetX MNXR97968.
- Acetyl-CoA + D-Glucosamine 1-phosphate -> N-Acetyl-D-glucosamine 1-phosphate + CoA + H+ in the cytosol. glucosamine-1-phosphate N-acetyltransferase (EC 2.3.1.157), encoded by 1006007.3.5257_5_4.peg. MetaNetX MNXR2417.
- ATP + Ammonium + Undecaprenyl-diphospho-N-acetylmuramoyl-(N-acetylglucosamine)-L-alanyl-D-glutamyl-L-lysyl-D-alanyl-D-alanine -> ADP + H+ + phosphate + Undecaprenyl-diphospho-N-acetylmuramoyl-(N-acetylglucosamine)-L-alanyl-D-glutaminyl-L-lysyl-D-alanyl-D-alanine in the cytosol. glutamine synthetase (uaaAgld) (EC 6.3.1.2), encoded by BMWSH_RS05850. MetaNetX MNXR83019.
- Glycerol 3-phosphate + fa6coa,Iso-C16:0 CoA Isohexadecanoyl-CoA <-> 1-hexadecanoyl-sn-glycerol 3-phosphate + CoA in the cytosol. Hexadecanoyl(palmitoyl)-glycerol-3-phosphate O-acyltransferase, encoded by (BMWSH_RS05230 or BMWSH_RS05225) and (BMWSH_RS12910 or BMWSH_RS11695). MetaNetX MNXR80496.
- 1,2-Diisoheptadecanoyl-sn-glycerol + UDPglucose <-> H+ + Monoglucosyl-1,2 diisoheptadecanoylglycerol + UDP in the cytosol. isoheptadecanoyl-UDP-glucosyltransferase (monoglucosyl), encoded by BMWSH_RS10815. MetaNetX MNXR80528.
- Monoglucosyl-1,2 diisoheptadecanoylglycerol + UDPglucose <-> Diglucosyl-1,2 diisoheptadecanoylglycerol + H+ + UDP in the cytosol. isoheptadecanoyl-UDP-glucosyltransferase (diglucosyl), encoded by BMWSH_RS10815. MetaNetX MNXR80519.
- 24 CDPglycerol + Diglucosyl-1,2 diisoheptadecanoylglycerol <-> 24 CMP + 24 H+ + Isoheptadecanoyllipoteichoic acid (n=24), linked, unsubstituted in the cytosol. isoheptadecanoyl-lipoteichoic acid synthesis (n=24), linked, unsubstituted (EC 2.7.8.12), no gene assigned. MetaNetX MNXR28749.
- Isoheptadecanoyllipoteichoic acid (n=24), linked, unsubstituted + 24 UDPglucose <-> 24 H+ + Isoheptadecanoyllipoteichoic acid (n=24), linked, glucose substituted + 24 UDP in the cytosol. Isoheptadecanoyl-lipoteichoic acid synthesis n=24 linked glucose substituted, no gene assigned. MetaNetX MNXR80537.
- 24 D-alanine + 24 ATP + Isoheptadecanoyllipoteichoic acid (n=24), linked, unsubstituted -> 24 AMP + 24 H2O + Isoheptadecanoyllipoteichoic acid (n=24), linked, D-alanine substituted + 24 Diphosphate in the cytosol. Isoheptadecanoyl-lipoteichoic acid synthesis n=24 unlinked D-alanine substituted, no gene assigned. MetaNetX MNXR28776.
- Isoheptadecanoyllipoteichoic acid (n=24), linked, unsubstituted + 24 UDP-N-acetyl-alpha-D-glucosamine(2-) <-> 24 H+ + Isoheptadecanoyllipoteichoic acid (n=24), linked, N-acetyl-D-glucosamine + 24 UDP in the cytosol. isoheptadecanoyl-lipoteichoic acid synthesis (n=24), linked, N-acetylglucosamine substituted (EC 2.7.8.-), encoded by BMWSH_RS00780. MetaNetX MNXR67457.
- 1,2-Diisopentadecanoyl-sn-glycerol + UDPglucose <-> H+ + Monoglucosyl-1,2 diisopentadecanoylglycerol + UDP in the cytosol. isopentadecanoyl-UDP-glucosyltransferase (monoglucosyl), encoded by BMWSH_RS10815. MetaNetX MNXR80531.
- Monoglucosyl-1,2 diisopentadecanoylglycerol + UDPglucose <-> Diglucosyl-1,2 diisopentadecanoylglycerol + H+ + UDP in the cytosol. isopentadecanoyl-UDP-glucosyltransferase (diglucosyl), encoded by BMWSH_RS10815. MetaNetX MNXR80522.
- 1,2-Diisotetradecanoyl-sn-glycerol + UDPglucose <-> H+ + Monoglucosyl-1,2 diisotetradecanoylglycerol + UDP in the cytosol. isotetradecanoyl-UDP-glucosyltransferase (monoglucosyl), encoded by BMWSH_RS10815. MetaNetX MNXR80530.
- Monoglucosyl-1,2 diisotetradecanoylglycerol + UDPglucose <-> Diglucosyl-1,2 diisotetradecanoylglycerol + H+ + UDP in the cytosol. isotetradecanoyl-UDP-glucosyltransferase (diglucosyl), encoded by BMWSH_RS10815. MetaNetX MNXR80521.
- 1,2-Diisohexadecanoyl-sn-glycerol + UDPglucose <-> H+ + Monoglucosyl-1,2 diisohexadecanoylglycerol + UDP in the cytosol. isohexadecanoyl-UDP-glucosyltransferase (monoglucosyl), encoded by BMWSH_RS10815. MetaNetX MNXR80533.
- Monoglucosyl-1,2 diisohexadecanoylglycerol + UDPglucose <-> Diglucosyl-1,2 diisohexadecanoylglycerol + H+ + UDP in the cytosol. isohexadecanoyl-UDP-glucosyltransferase (diglucosyl), encoded by BMWSH_RS10815. MetaNetX MNXR80524.
- 1,2-Diacyl-sn-glycerol (ditetradecanoyl, n-C14:0) + UDPglucose <-> H+ + Monoglucosyl-1,2 dimyristoylglycerol + UDP in the cytosol. Myristoyl-UDP-glucosyltransferase monoglucosyl, encoded by BMWSH_RS10815. MetaNetX MNXR80526.
- Monoglucosyl-1,2 dimyristoylglycerol + UDPglucose <-> Diglucosyl-1,2 dimyristoylglycerol + H+ + UDP in the cytosol. Myristoyl-UDP-glucosyltransferase diglucosyl, encoded by BMWSH_RS10815. MetaNetX MNXR80517.
- D-Glucosamine 1-phosphate <-> D-Glucosamine 6-phosphate in the cytosol. phosphoglucosamine mutase (EC 5.4.2.10), encoded by 1006007.3.5133_3.peg. MetaNetX MNXR4183.
- 1,2-Diacyl-sn-glycerol (dihexadecanoyl, n-C16:0) + UDPglucose <-> H+ + Monoglucosyl-1,2 dipalmitoylglycerol + UDP in the cytosol. Palmitoyl-UDP-glucosyltransferase monoglucosyl, encoded by BMWSH_RS10815. MetaNetX MNXR80525.
- Monoglucosyl-1,2 dipalmitoylglycerol + UDPglucose <-> Diglucosyl-1,2 dipalmitoylglycerol + H+ + UDP in the cytosol. Palmitoyl-UDP-glucosyltransferase diglucosyl, encoded by BMWSH_RS10815. MetaNetX MNXR80516.
- Glycerol 3-phosphate + Stearoyl-CoA (n-C18:0CoA) -> 1-octadecanoyl-sn-glycerol 3-phosphate + CoA in the cytosol. Stearoyl-glycerol-3-phosphate O-acyltransferase, encoded by (BMWSH_RS05225 or BMWSH_RS05230) and (BMWSH_RS11695 or BMWSH_RS12910). MetaNetX MNXR92341.
- 1,2-Diacyl-sn-glycerol (dioctadecanoyl, n-C18:0) + UDPglucose -> H+ + Monoglucosyl-1,2 distearoylglycerol + UDP in the cytosol. Stearoyl-UDP-glucosyltransferase monoglucosyl, encoded by BMWSH_RS10815. MetaNetX MNXR94335.
- Monoglucosyl-1,2 distearoylglycerol + UDPglucose -> Diglucosyl-1,2 distearoylglycerol + H+ + UDP in the cytosol. Stearoyl-UDP-glucosyltransferase diglucosyl, encoded by BMWSH_RS10815. MetaNetX MNXR80518.
- 24 CDPglycerol + Diglucosyl-1,2 distearoylglycerol <-> 24 CMP + 24 H+ + Stearoyllipoteichoic acid (n=24), linked, unsubstituted in the cytosol. stearoyl-lipoteichoic acid synthesis (n=24), linked, unsubstituted (EC 2.7.8.12), no gene assigned. MetaNetX MNXR28748.
- Stearoyllipoteichoic acid (n=24), linked, unsubstituted + 24 UDPglucose <-> 24 H+ + Stearoyllipoteichoic acid (n=24), linked, glucose substituted + 24 UDP in the cytosol. Stearoyl-lipoteichoic acsd synthesis n=24 linked glucose substituted, no gene assigned. MetaNetX MNXR80536.
- 24 D-alanine + 24 ATP + Stearoyllipoteichoic acid (n=24), linked, unsubstituted -> 24 AMP + 24 H2O + 24 Diphosphate + Stearoyllipoteichoic acid (n=24), linked, D-alanine substituted in the cytosol. Stearoyl-lipoteichoic acid synthesis n=24 unlinked D-alanine substituted, no gene assigned. MetaNetX MNXR28775.
- Stearoyllipoteichoic acid (n=24), linked, unsubstituted + 24 UDP-N-acetyl-alpha-D-glucosamine(2-) <-> 24 H+ + Stearoyllipoteichoic acid (n=24), linked, N-acetyl-D-glucosamine + 24 UDP in the cytosol. stearoyl-lipoteichoic acid synthesis (n=24), linked, N-acetylglucosamine substituted (EC 2.7.8.-), encoded by BMWSH_RS00780. MetaNetX MNXR67456.
- Glycerol 3-phosphate + Tetradecanoyl-CoA (n-C14:0CoA) <-> 1-tetradecanoyl-sn-glycerol 3-phosphate + CoA in the cytosol. Tetradecanoyl-CoA(myristoyl)-glycerol-3-phosphate O-acyltransferase, encoded by (BMWSH_RS05230 or BMWSH_RS05225) and (BMWSH_RS12910 or BMWSH_RS11695). MetaNetX MNXR28660.
- 24 CDPglycerol + Diglucosyl-1,2 dianteisoheptadecanoylglycerol <-> Anteisoheptadecanoyllipoteichoic acid (n=24), linked, unsubstituted + 24 CMP + 24 H+ in the cytosol. anteisoheptadecanoyl-lipoteichoic acid synthesis (n=24), linked, unsubstituted (EC 2.7.8.12), no gene assigned. MetaNetX MNXR28750.
- Anteisoheptadecanoyllipoteichoic acid (n=24), linked, unsubstituted + 24 UDPglucose <-> Anteisoheptadecanoyllipoteichoic acid (n=24), linked, glucose substituted + 24 H+ + 24 UDP in the cytosol. Anteisoheptadecanoyl-lipoteichoic acid synthesis n=24 linked glucose substituted, no gene assigned. MetaNetX MNXR80538.
- Anteisoheptadecanoyllipoteichoic acid (n=24), linked, unsubstituted + 24 D-alanine + 24 ATP -> Anteisoheptadecanoyllipoteichoic acid (n=24), linked, D-alanine substituted + 24 AMP + 24 H2O + 24 Diphosphate in the cytosol. Anteisoheptadecanoyl-lipoteichoic acid synthesis n=24 unlinked D-alanine substituted, no gene assigned. MetaNetX MNXR28777.
- Anteisoheptadecanoyllipoteichoic acid (n=24), linked, unsubstituted + 24 UDP-N-acetyl-alpha-D-glucosamine(2-) <-> Anteisoheptadecanoyllipoteichoic acid (n=24), linked, N-acetyl-D-glucosamine + 24 H+ + 24 UDP in the cytosol. anteisoheptadecanoyl-lipoteichoic acid synthesis (n=24), linked, N-acetylglucosamine substituted (EC 2.7.8.-), encoded by BMWSH_RS00780. MetaNetX MNXR67458.
- Myristoyllipoteichoic acid (n=24), linked, unsubstituted + 24 UDP-N-acetyl-alpha-D-glucosamine(2-) <-> 24 H+ + Myristoyllipoteichoic acid (n=24), linked, N-acetyl-D-glucosamine + 24 UDP in the cytosol. myristoyl-lipoteichoic acid synthesis (n=24), linked, N-acetylglucosamine substituted (EC 2.7.8.-), encoded by BMWSH_RS00780. MetaNetX MNXR67455.
- Palmitoyllipoteichoic acid (n=24), linked, unsubstituted + 24 UDP-N-acetyl-alpha-D-glucosamine(2-) <-> 24 H+ + Palmitoyllipoteichoic acid (n=24), linked, N-acetyl-D-glucosamine + 24 UDP in the cytosol. palmitoyl-lipoteichoic acid synthesis (n=24), linked, N-acetylglucosamine substituted (EC 2.7.8.-), encoded by BMWSH_RS00780. MetaNetX MNXR67454.
- Anteisopentadecanoyllipoteichoic acid (n=24), linked, unsubstituted + 24 UDP-N-acetyl-alpha-D-glucosamine(2-) <-> Anteisopentadecanoyllipoteichoic acid (n=24), linked, N-acetyl-D-glucosamine + 24 H+ + 24 UDP in the cytosol. anteisopentadecanoyl-lipoteichoic acid synthesis (n=24), linked, N-acetylglucosamine substituted (EC 2.7.8.-), encoded by BMWSH_RS00780. MetaNetX MNXR67461.
- Isotetradecanoyllipoteichoic acid (n=24), linked, unsubstituted + 24 UDP-N-acetyl-alpha-D-glucosamine(2-) <-> 24 H+ + Isotetradecanoyllipoteichoic acid (n=24), linked, N-acetyl-D-glucosamine + 24 UDP in the cytosol. isotetradecanoyl-lipoteichoic acid synthesis (n=24), linked, N-acetylglucosamine substituted (EC 2.7.8.-), encoded by BMWSH_RS00780. MetaNetX MNXR67459.
- Isopentadecanoyllipoteichoic acid (n=24), linked, unsubstituted + 24 UDP-N-acetyl-alpha-D-glucosamine(2-) <-> 24 H+ + Isopentadecanoyllipoteichoic acid (n=24), linked, N-acetyl-D-glucosamine + 24 UDP in the cytosol. isopentadecanoyl-lipoteichoic acid synthesis (n=24), linked, N-acetylglucosamine substituted (EC 2.7.8.-), encoded by BMWSH_RS00780. MetaNetX MNXR67460.
- Isohexadecanoyllipoteichoic acid (n=24), linked, unsubstituted + 24 UDP-N-acetyl-alpha-D-glucosamine(2-) <-> 24 H+ + Isohexadecanoyllipoteichoic acid (n=24), linked, N-acetyl-D-glucosamine + 24 UDP in the cytosol. isohexadecanoyl-lipoteichoic acid synthesis (n=24), linked, N-acetylglucosamine substituted (EC 2.7.8.-), encoded by BMWSH_RS00780. MetaNetX MNXR67462.
- H+ + NADPH + UDP-N-acetyl-3-O-(1-carboxyvinyl)-D-glucosamine -> NADP+ + UDP-N-acetylmuramate in the cytosol. UDP-N-acetylenolpyruvoylglucosamine reductase (EC 1.1.1.158), encoded by BMWSH_RS04960. MetaNetX MNXR55988.
- L-alanine + ATP + UDP-N-acetylmuramate -> ADP + H+ + phosphate + UDP-N-acetylmuramoyl-L-alanine in the cytosol. UDP-N-acetylmuramoyl-L-alanine synthetase (EC 6.3.2.8), encoded by BMWSH_RS02290. MetaNetX MNXR55986.
- ATP + D-Glutamate + UDP-N-acetylmuramoyl-L-alanine -> ADP + H+ + phosphate + UDP-N-acetylmuramoyl-L-alanyl-D-glutamate in the cytosol. UDP-N-acetylmuramoyl-L-alanyl-D-glutamate synthetase (EC 6.3.2.9), encoded by BMWSH_RS04950. MetaNetX MNXR5205.
- meso-2,6-Diaminoheptanedioate + ATP + UDP-N-acetylmuramoyl-L-alanyl-D-glutamate -> ADP + H+ + phosphate + UDP-N-acetylmuramoyl-L-alanyl-D-gamma-glutamyl-meso-2,6-diaminopimelate in the cytosol. UDP-N-acetylmuramoyl-L-alanyl-D-glutamyl-meso-2,6-diaminopimelate synthetase (EC 6.3.2.13), encoded by BMWSH_RS04940 or BMWSH_RS14910. MetaNetX MNXR5186.
- D-Alanyl-D-alanine + ATP + UDP-N-acetylmuramoyl-L-alanyl-D-gamma-glutamyl-meso-2,6-diaminopimelate -> ADP + H+ + phosphate + UDP-N-acetylmuramoyl-L-alanyl-D-glutamyl-meso-2,6-diaminopimeloyl-D-alanyl-D-alanine in the cytosol. UDP-N-acetylmuramoyl-L-alanyl-D-glutamyl-meso-2,6-diaminopimeloyl-D-alanyl-D-alanine synthetase (EC 6.3.2.15), no gene assigned. MetaNetX MNXR5251.
- Farnesyl diphosphate + 8 Isopentenyl diphosphate -> 8 Diphosphate + Undecaprenyl diphosphate in the cytosol. Undecaprenyl diphosphate synthase (EC 2.5.1.31), encoded by BMWSH_RS05540. MetaNetX MNXR55990.
- 2-Octaprenyl-6-methoxy-1,4-benzoquinone + S-Adenosyl-L-methionine -> 2-Octaprenyl-3-methyl-6-methoxy-1,4-benzoquinone + S-Adenosyl-L-homocysteine + H+ in the cytosol. URFGTT (EC 2.1.1.-), encoded by 1006007.3.948_13.peg. MetaNetX MNXR56039.